Organism: Tarenaya hassleriana
Source: MapMan bin assignment (PLAZA 5.0)

Genes assigned to this bin (2):
- THA.LOC104799327
- THA.LOC104826752

MapMan bin: Cell cycle organisation > cell cycle control > regulation > key regulator (RBR)
Identifier: 13.1.2.2
Parent bin: Cell cycle organisation > cell cycle control > regulation
